Aminobenzoate degradation - Mycolicibacterium parafortuitum
KEGG pathway mpat00627
Organism: Mycolicibacterium parafortuitum (Prokaryotes > Bacteria > Actinomycetota > Mycolicibacterium)
Projected from a reference pathway through KEGG orthologs, so not all of it need apply to this organism.
Only part of this genome's gene assignments is listed here.
Class: Metabolism > Xenobiotics biodegradation and metabolism

## Reactions
  Benzoyl phosphate => Benzoate. Benzoyl phosphate + H2O <=> Benzoate + Orthophosphate (R01421, EC 3.6.1.7). Catalysed by acylphosphatase: acyP (MPNTM1_04870).
  Hydroxylaminobenzene => 2-Aminophenol. 2-Aminophenol <=> Hydroxylaminobenzene (R05383, EC 5.4.4.1). Catalysed by (hydroxyamino)benzene mutase: habA (MPNTM1_02638).
  Crotonoyl-CoA => (S)-3-Hydroxybutanoyl-CoA. (S)-3-Hydroxybutanoyl-CoA <=> Crotonoyl-CoA + H2O (R03026, EC 4.2.1.17). Catalysed by enoyl-CoA hydratase: MPNTM1_04967.
  Thiobenzamide => Thiobenzamide S-oxide. Thiobenzamide + Oxygen + NADPH + H+ <=> Thiobenzamide S-oxide + NADP+ + H2O (R07836, EC 1.14.13.-). Catalysed by monooxygenase: ethA (MPNTM1_01566).
  Thiobenzamide S-oxide => Thiobenzamide S,S-dioxide. Thiobenzamide S-oxide + NADPH + H+ + Oxygen <=> Thiobenzamide S,S-dioxide + NADP+ + H2O (R07837, EC 1.14.13.-). Catalysed by monooxygenase: ethA.
  Benzonitrile => Benzamide. Benzonitrile + H2O <=> Benzamide (R05596, EC 4.2.1.84). Catalysed by nitrile hydratase subunit alpha: nthA (MPNTM1_01434).
  Benzamide => Benzoate. Benzamide + H2O <=> Benzoate + Ammonia (R05590, EC 3.5.1.4). Catalysed by amidase: amiD_1 (MPNTM1_03544).
